A KEGG organism pathway
Organism: Aminirod propionatiphilus (Prokaryotes > Bacteria > Synergistota > Aminirod)
Derived from the reference map by orthology, which does not show that the pathway is active here.

Interactions and regulation (reference wiring, genes placed by orthology)
Key: -> activation, -| inhibition, => induced expression, =| repressed expression, --- binding, -+- dissociation, ..> indirect effect, -/- lost interaction, ... state change.
beta-Lactam antibiotics -| mrdA; KIH16_06530 [ftsI]; the complex of KIH16_00755 [acrB] group (KIH16_00755 [acrB], KIH16_02710 [acrB], KIH16_04065 [acrB], KIH16_12600 [acrB], KIH16_12620 [acrB]) + KIH16_00760 [acrA] group (KIH16_00760 [acrA], KIH16_02705 [acrA], KIH16_04060 [acrA], KIH16_12625 [acrA]) + KIH16_00455 [tolC] group (KIH16_00455 [tolC], KIH16_02700 [tolC], KIH16_03950 [tolC], KIH16_04050 [tolC], KIH16_11065 [tolC], KIH16_12595 [tolC])
beta-Lactam antibiotics -> KIH16_00930 [oppA] group (KIH16_00930 [oppA], KIH16_01570 [oppA], KIH16_01565 [oppB], KIH16_00940 [oppC], KIH16_01560 [oppC], KIH16_00945 [oppD], KIH16_01555 [oppD], KIH16_01550 [oppF]) (indirect effect)
KIH16_00930 [oppA] group -> KIH16_00715 [nagZ] (indirect effect)

Genes
KIH16_00715: glycoside hydrolase family 3 protein [K01207; EC 3.2.1.52]
KIH16_00930: peptide ABC transporter substrate-binding protein [K15580]
KIH16_01570: peptide ABC transporter substrate-binding protein [K15580]
KIH16_01565: ABC transporter permease [K15581]
KIH16_00940: ABC transporter permease [K15582]
KIH16_01560: ABC transporter permease [K15582]
KIH16_00945: ABC transporter ATP-binding protein [K15583]
KIH16_01555: ABC transporter ATP-binding protein [K15583]
KIH16_01550: ATP-binding cassette domain-containing protein [K10823]
KIH16_00760: efflux RND transporter periplasmic adaptor subunit [K03585]
KIH16_02705: efflux RND transporter periplasmic adaptor subunit [K03585]
KIH16_04060: efflux RND transporter periplasmic adaptor subunit [K03585]
KIH16_12625: efflux RND transporter periplasmic adaptor subunit [K03585]
KIH16_00755: efflux RND transporter permease subunit [K18138]
KIH16_02710: efflux RND transporter permease subunit [K18138]
KIH16_04065: efflux RND transporter permease subunit [K18138]
KIH16_12600: efflux RND transporter permease subunit [K18138]
KIH16_12620: efflux RND transporter permease subunit [K18138]
KIH16_00455: TolC family protein [K12340]
KIH16_02700: TolC family protein [K12340]
KIH16_03950: TolC family protein [K12340]
KIH16_04050: TolC family protein [K12340]
KIH16_11065: TolC family protein [K12340]
KIH16_12595: TolC family protein [K12340]
mrdA (KIH16_09110): (GenBank) penicillin-binding protein 2 [K05515; EC 3.4.16.4]
KIH16_06530: penicillin-binding protein 2 [K03587; EC 3.4.16.4]

This pathway is beta-Lactam resistance - Aminirod propionatiphilus.
KEGG pathway aprp01501
Class: Human Diseases > Drug resistance: antimicrobial

The beta-lactam antibiotics are the most widely used group of antibiotics, which exert their effect by interfering with the structural crosslinking of peptidoglycans in bacterial cell walls. Over the past decades, a rapid increase in the number of beta-lactam-resistant clinical isolates is observed. Bacterial resistance to beta-lactam antibiotics can be achieved by any of the following strategies: producing inactivating enzymes called beta-lactamases, altering the beta-lactam targets of penicillin-binding proteins (PBPs), reducing transport of beta-lactams into the periplasmic space via changes in porins, and using the mechanisms for exclusion of beta-lactams by way of efflux pumps. Resistance may result from intrinsic properties of organisms, through gene mutations, and through plasmid- and transposon-specified genes.
